# Glycerophospholipid metabolism - Emticicia oligotrophica
KEGG pathway eol00564
Organism: Emticicia oligotrophica (Prokaryotes > Bacteria > Bacteroidota > Emticicia)
Projected from a reference pathway through KEGG orthologs, so not all of it need apply to this organism.
Only part of this genome's gene assignments is listed here.
Class: Metabolism > Lipid metabolism

Phosphatidylethanolamine (PE) biosynthesis, PA => PS => PE (module M00093, complete in this genome):
Step 1: Phosphatidate => CDP-diacylglycerol. CTP + Phosphatidate <=> Diphosphate + CDP-diacylglycerol (R01799, EC 2.7.7.41). Catalysed by phosphatidate cytidylyltransferase: Emtol_3119.
Step 2: CDP-diacylglycerol => Phosphatidylserine. CDP-diacylglycerol + L-Serine <=> CMP + Phosphatidylserine (R01800, EC 2.7.8.8). Catalysed by CDP-diacylglycerol---serine O-phosphatidyltransferase: Emtol_2709.
Step 3: Phosphatidylserine => Phosphatidylethanolamine. Phosphatidylserine <=> Phosphatidylethanolamine + CO2 (R02055, EC 4.1.1.65). Catalysed by phosphatidylserine decarboxylase: Emtol_1977.

Further reactions:
- 1,2-Diacyl-sn-glycerol => Phosphatidate. ATP + 1,2-Diacyl-sn-glycerol <=> ADP + Phosphatidate (R02240, EC 2.7.1.107). Catalysed by diacylglycerol kinase (ATP): Emtol_0886.
- Phosphatidylcholine => Choline phosphate + 1,2-Diacyl-sn-glycerol. Phosphatidylcholine + H2O <=> 1,2-Diacyl-sn-glycerol + Choline phosphate (R01312, EC 3.1.4.3). Catalysed by phospholipase C: Emtol_0383.
- sn-Glycero-3-phosphocholine => sn-Glycerol 3-phosphate + Choline. sn-Glycero-3-phosphocholine + H2O <=> Choline + sn-Glycerol 3-phosphate (R01030, EC 3.1.4.46). Catalysed by glycerophosphoryl diester phosphodiesterase: Emtol_0967, Emtol_1129, Emtol_1645.
- sn-Glycerol 3-phosphate <=> Glycerone phosphate. sn-Glycerol 3-phosphate + NAD+ <=> Glycerone phosphate + NADH + H+ (R00842, EC 1.1.1.94). Catalysed by glycerol-3-phosphate dehydrogenase (NAD(P)+): Emtol_2487.
- 1-Acyl-sn-glycerol 3-phosphate => Phosphatidate. Phosphatidate + CoA <=> 1-Acyl-sn-glycerol 3-phosphate + Acyl-CoA (R02241, EC 2.3.1.51). Catalysed by 1-acyl-sn-glycerol-3-phosphate acyltransferase: Emtol_1568, Emtol_1763, Emtol_1910.
- sn-Glycerol 3-phosphate <=> Glycerone phosphate. sn-Glycerol 3-phosphate + NADP+ <=> Glycerone phosphate + NADPH + H+ (R00844, EC 1.1.1.94). Catalysed by glycerol-3-phosphate dehydrogenase (NAD(P)+): Emtol_2487.
- sn-Glycerol 3-phosphate <=> Glycerone phosphate. sn-Glycerol 3-phosphate + FAD <=> Glycerone phosphate + FADH2 (R00848, EC 1.1.5.3). Catalysed by glycerol-3-phosphate dehydrogenase: Emtol_0739.
- sn-Glycerol 3-phosphate => 1-Acyl-sn-glycerol 3-phosphate. Acyl phosphate + sn-Glycerol 3-phosphate <=> 1-Acyl-sn-glycerol 3-phosphate + Orthophosphate (R12241, EC 2.3.1.275). Catalysed by acyl phosphate:glycerol-3-phosphate acyltransferase: Emtol_1602.
- Phosphatidylethanolamine => Ethanolamine phosphate + 1,2-Diacyl-sn-glycerol. Phosphatidylethanolamine + H2O <=> 1,2-Diacyl-sn-glycerol + Ethanolamine phosphate (R02052, EC 3.1.4.3). Catalysed by phospholipase C: Emtol_0383.
- sn-Glycero-3-phosphoethanolamine => Ethanolamine + sn-Glycerol 3-phosphate. sn-Glycero-3-phosphoethanolamine + H2O <=> Ethanolamine + sn-Glycerol 3-phosphate (R01470, EC 3.1.4.46). Catalysed by glycerophosphoryl diester phosphodiesterase: Emtol_0967, Emtol_1129, Emtol_1645.
- Phosphatidylglycerol => 1,2-Diacyl-sn-glycerol + 1,2-Diacyl-sn-glycerol. Phosphatidylglycerol + H2O <=> 1,2-Diacyl-sn-glycerol + sn-Glycerol 3-phosphate (R02027, EC 3.1.4.3). Catalysed by phospholipase C: Emtol_0383.

Modules complete in this genome:
- Phosphatidylethanolamine (PE) biosynthesis, PA => PS => PE (M00093)
